16S rRNA modification in Janthinobacterium Marseille

Genome GCF_000013625.1 (Betaproteobacteria); 11 of 16 orthologous groups present.

- RsmA, 16S rRNA A1518 and A1519 N6-dimethyltransferase RsmA/KsgA/DIM1 (COG0030; EC 2.1.1.182): MMA_RS02185 (WP_012078285.1, 255 aa)
- RsmB, 16S rRNA C967 or C1407 C5-methylase, RsmB/RsmF family (COG0144; EC 2.1.1.176): MMA_RS00815 (WP_011979384.1, 437 aa), MMA_RS13340 (WP_012080421.1, 418 aa)
- RsmD, 16S rRNA G966 N2-methylase RsmD (COG0742; EC 2.1.1.171): MMA_RS16210 (WP_041296672.1, 219 aa)
- RsmE, 16S rRNA U1498 N3-methylase RsmE (COG1385; EC 2.1.1.193): MMA_RS04305 (WP_012078694.1, 241 aa)
- RsmG, 16S rRNA G527 N7-methylase RsmG (COG0357; EC 2.1.1.170): MMA_RS18845 (WP_012081473.1, 220 aa)
- RmsH, 16S rRNA C1402 N4-methylase RsmH (COG0275; EC 2.1.1.199): MMA_RS15660 (WP_012080872.1, 322 aa)
- RsmI, 16S rRNA C1402 (ribose-2'-O) methylase RsmI (COG0313; EC 2.1.1.198): MMA_RS01045 (WP_143710617.1, 293 aa), MMA_RS07025 (WP_012079208.1, 251 aa)
- RimM, 16S rRNA maturation factor RimM (COG0806): MMA_RS03090 (WP_012078456.1, 179 aa)
- RsuA, 16S rRNA U516 or 23S rRNA U2605 pseudouridylate synthase RsuA (COG1187; EC 5.4.99.19): MMA_RS06090 (WP_012079026.1, 237 aa), MMA_RS10100 (WP_012079803.1, 238 aa), MMA_RS10655 (WP_012079914.1, 248 aa), MMA_RS12960 (WP_012080351.1, 546 aa), MMA_RS13065 (WP_041296585.1, 187 aa)
- YbeY, 16S rRNA maturation RNase YbeY (COG0319): MMA_RS02230 (WP_012078294.1, 152 aa)
- RlmE, 16S rRNA U1369 methylase RlmE/FtsJ (COG0293): MMA_RS11635 (WP_012080091.1, 214 aa)
Not found in this genome: RsmC (COG2813), IMP4 (COG2136), Nop10 (COG2260), Tsr3 (COG2042), GAR1 (COG3277)
